RNA biosynthesis > organelle machinery > RNA polymerase activities > plastid-encoded RNA polymerase (PEP) complex > regulatory co-factor components > FSD2-interacting component PRDA1
Oropetium thomaeum, MapMan bin assignment (PLAZA 5.0)

Identifier: 15.6.1.2.3.10
Parent bin: RNA biosynthesis > organelle machinery > RNA polymerase activities > plastid-encoded RNA polymerase (PEP) complex > regulatory co-factor components

Genes assigned to this bin (1):
- Ot_Chr10_g26473
